Organism: Brassica oleracea
Source: MapMan bin assignment (PLAZA 5.0)

Genes assigned to this bin (2):
- BolC2t09898H
- BolC9t53114H

MapMan bin: Multi-process regulation > ppGpp (hyperphosphorylated guanylate) signalling > ppGpp hydrolase (RSH1)
Identifier: 27.13.3
Parent bin: Multi-process regulation > ppGpp (hyperphosphorylated guanylate) signalling
